UMP biosynthesis via salvage pathway in Peptoniphilus faecalis

Class: Pyrimidine metabolism. Proteins placed by automatic annotation (unreviewed entries).

Other members. Genes: udk (HKO22_07430, A0ACD6AZA1), upp (HKO22_05605, A0ACD6B008)
